Glyoxylate and dicarboxylate metabolism - Atribacter laminatus
KEGG pathway alam00630
Organism: Atribacter laminatus (Prokaryotes > Bacteria > Atribacterota > Atribacter)
Genes are placed on KEGG's reference pathway by orthology. The organism may not use every step.
Class: Metabolism > Carbohydrate metabolism

Reactions
  Hydrogen peroxide => Oxygen. 2 Hydrogen peroxide <=> Oxygen + 2 H2O (R00009, EC 1.11.1.6). Catalysed by catalase: katA (RT761_01348).
  Glyoxylate + L-Glutamate => 2-Oxoglutarate + Glycine. Glycine + 2-Oxoglutarate <=> Glyoxylate + L-Glutamate (R00372, EC 2.6.1.44). Catalysed by alanine-glyoxylate transaminase / serine-glyoxylate transaminase / serine-pyruvate transaminase: pucG (RT761_01153).
  Glyoxylate => Glycine. L-Alanine + Glyoxylate <=> Pyruvate + Glycine (R00369, EC 2.6.1.44). Catalysed by alanine-glyoxylate transaminase / serine-glyoxylate transaminase / serine-pyruvate transaminase: pucG.
  Glycine => L-Serine. 5,10-Methylenetetrahydrofolate + Glycine + H2O <=> Tetrahydrofolate + L-Serine (R00945, EC 2.1.2.1). Catalysed by glycine hydroxymethyltransferase: glyA (RT761_02161).
  L-Serine + Glyoxylate <=> Hydroxypyruvate + Glycine (R00588, EC 2.6.1.45). Catalysed by alanine-glyoxylate transaminase / serine-glyoxylate transaminase / serine-pyruvate transaminase: pucG.
  Hydroxypyruvate => D-Glycerate. D-Glycerate + NAD+ <=> Hydroxypyruvate + NADH + H+ (R01388, EC 1.1.1.26). Catalysed by glyoxylate reductase: RT761_01017.
  Glycine => Ammonia. Glycine + Tetrahydrofolate + NAD+ <=> 5,10-Methylenetetrahydrofolate + Ammonia + CO2 + NADH + H+ (R01221, EC 1.4.1.27). Catalysed by glycine cleavage system P protein (glycine dehydrogenase) subunit 1: gcvPA (RT761_01156); glycine cleavage system P protein (glycine dehydrogenase) subunit 2: gcvPB (RT761_01157); dihydrolipoyl dehydrogenase: lpd (RT761_00431); glycine cleavage system T protein (aminomethyltransferase): gcvT (RT761_01154); glycine cleavage system H protein: gcvH_1 (RT761_00430), gcvH_2 (RT761_01155).
  Glycolate <=> Glyoxylate. Glycolate + NAD+ <=> Glyoxylate + NADH + H+ (R00717, EC 1.1.1.26). Catalysed by glyoxylate reductase: RT761_01017.
  L-Glutamate => L-Glutamine. ATP + L-Glutamate + Ammonia <=> ADP + Orthophosphate + L-Glutamine (R00253, EC 6.3.1.2). Catalysed by glutamine synthetase: glnA_1 (RT761_00184), glnA_2 (RT761_01492).
  Hydroxypyruvate <=> 2-Hydroxy-3-oxopropanoate (R01394, EC 5.3.1.22). Catalysed by hydroxypyruvate isomerase: hyi (RT761_01751).
  D-Glycerate => 2-Phospho-D-glycerate. D-Glycerate + ATP <=> 2-Phospho-D-glycerate + ADP (R08572, EC 2.7.1.165). Catalysed by glycerate 2-kinase: garK (RT761_01116).
  4-Hydroxy-2-oxoglutarate <=> Pyruvate + Glyoxylate (R00470, EC 4.1.3.42). Catalysed by 2-dehydro-3-deoxyphosphogluconate aldolase / (4S)-4-hydroxy-2-oxoglutarate aldolase: kdgA (RT761_00302).
  N-Formylderivatives => Formate. L-Formylkynurenine + H2O <=> Formate + L-Kynurenine (R01959, EC 3.5.1.9). Catalysed by arylformamidase: kynB_3 (RT761_00711).

Modules complete in this genome
  Glycine cleavage system (M00621)
